Organism: Grantiella picta. Proteins placed by automatic annotation (unreviewed entries).

Other members. Genes: Papss1 (GRAPIC_R10530, A0A7K6EK77), Papss2 (GRAPIC_R09387, A0A7K6EKR8)

Pathway: sulfate assimilation (sulfur metabolism) in Grantiella picta.
